Organism: Cenchrus purpureus
Source: MapMan bin assignment (PLAZA 5.0)

Subgroup 1 (5):
GWHGAORA004470, GWHGAORA005717, GWHGAORA010848, GWHGAORA039553, GWHGAORA043159

Subgroup 2 (2):
GWHGAORA038829, GWHGAORA003880

MapMan bin: Protein homeostasis > ubiquitin-proteasome system > ubiquitin-fold protein conjugation > SUMO conjugation (sumoylation) > SUMO E3 ligase activities
Identifier: 19.2.2.2.4
Parent bin: Protein homeostasis > ubiquitin-proteasome system > ubiquitin-fold protein conjugation > SUMO conjugation (sumoylation)
Child terms with annotated genes: Protein homeostasis > ubiquitin-proteasome system > ubiquitin-fold protein conjugation > SUMO conjugation (sumoylation) > SUMO E3 ligase activities > E3 ligase (SIZ1) (5); Protein homeostasis > ubiquitin-proteasome system > ubiquitin-fold protein conjugation > SUMO conjugation (sumoylation) > SUMO E3 ligase activities > E3 ligase (HPY2/NSE2) (2)
